# Solute transport > carrier-mediated transport > CDF superfamily > CaCA family > cation:calcium cation exchanger (CCX)

Organism: Brassica rapa
Source: MapMan bin assignment (PLAZA 5.0)

Genes assigned to this bin (7):
BraA02t05413Z, BraA02t05415Z, BraA05t22347Z, BraA08t32173Z, BraA09t41910Z, BraA10t44223Z, BraA10t44224Z

Identifier: 24.2.9.1.2
Parent bin: Solute transport > carrier-mediated transport > CDF superfamily > CaCA family
